L-proline degradation into L-glutamate in Hyalangium minutum

Class: Amino-acid degradation. Proteins placed by automatic annotation (unreviewed entries).

Sub-pathway: L-glutamate from L-proline
Step 1 of 2: proline dehydrogenase (EC 1.5.5.2). Genes: DB31_7858 (A0A085WLQ8)
  L-proline + a quinone = (S)-1-pyrroline-5-carboxylate + a quinol + H(+) [RHEA:23784]
Step 2 of 2: L-glutamate gamma-semialdehyde dehydrogenase (EC 1.2.1.88). Genes: DB31_3037 (A0A085W5L5)
  L-glutamate 5-semialdehyde + NAD(+) + H2O = L-glutamate + NADH + 2 H(+) [RHEA:30235]
